Lipopolysaccharide biosynthesis in Acetobacter tropicalis

Class: Bacterial outer membrane biogenesis. Proteins placed by automatic annotation (unreviewed entries).

Member: 3-deoxy-8-phosphooctulonate synthase (EC 2.5.1.55). Genes: kdsA (AtDm6_3038, A0A094YJ86)
  D-arabinose 5-phosphate + phosphoenolpyruvate + H2O = 3-deoxy-alpha-D-manno-2-octulosonate-8-phosphate + phosphate [RHEA:14053]
